GMP biosynthesis in Streptomyces scabichelini

Class: Purine metabolism. Proteins placed by automatic annotation (unreviewed entries).

Sub-pathway: GMP from XMP (L-Gln route)
Step 1 of 1: GMP synthase (glutamine-hydrolyzing) (EC 6.3.5.2). Genes: guaA (G5C60_32820, A0A6G4VEN1)
  XMP + L-glutamine + ATP + H2O = GMP + L-glutamate + AMP + diphosphate + 2 H(+) [RHEA:11680]
